A KEGG organism pathway
Organism: Candidatus Thiodictyon syntrophicum (Prokaryotes > Bacteria > other Gammaproteobacteria > Thiodictyon)
Derived from the reference map by orthology, which does not show that the pathway is active here.
Only part of this genome's gene assignments is listed here.

## Reactions
  beta-Alanine => Pantothenate. ATP + (R)-Pantoate + beta-Alanine <=> AMP + Diphosphate + Pantothenate (R02473, EC 6.3.2.1). Catalysed by pantoate--beta-alanine ligase: THSYN_17685.
  L-Aspartate => beta-Alanine. L-Aspartate <=> beta-Alanine + CO2 (R00489, EC 4.1.1.11). Catalysed by aspartate 1-decarboxylase: THSYN_17690.

This pathway is beta-Alanine metabolism - Candidatus Thiodictyon syntrophicum.
KEGG pathway tsy00410
Class: Metabolism > Metabolism of other amino acids
